Organism: Brassica rapa
Source: PlantRegMap
Method: promoter motif matches that lie in conserved elements or pass the FunTFBS conservation filter

Targets with a functional binding site (FunTFBS) (18):
LOC103828561, LOC103866185, LOC103853570, LOC103855437, LOC103867989, LOC103847098, LOC103857166, LOC103862354, LOC103873161, LOC103862005, LOC103864966, LOC103850212, LOC103853143, LOC103838496, LOC103852355, LOC103837458, LOC103834653, LOC103831589

Targets with a motif in a conserved element (147):
LOC103875379, LOC103861466, LOC103853794, LOC103866976, LOC103867108, LOC103843444, LOC103852142, LOC103870443, LOC103845214, LOC103844983, LOC103844884, LOC103832912, LOC103858515, LOC103869292, LOC103856227, LOC103828410, LOC103851320, LOC103872402, LOC103847648, LOC103837076, LOC103837847, LOC103863495, LOC103832228, LOC103871375, LOC103842694,
LOC103858964, LOC103850974, LOC103859253, LOC103856349, LOC103869710, LOC103866222, LOC103865503, LOC103844738, LOC103868237, LOC103845804, LOC103834382, LOC103845262, LOC103834210, LOC103869838, LOC103834966, LOC103846757, LOC103851314, LOC103857178, LOC103872390, LOC103847095, LOC103860637, LOC103843491, LOC103862774, LOC103845477, LOC103852546,
LOC103841235, LOC103836853, LOC103838094, LOC103869412, LOC103852516, LOC103849753, LOC103863493, LOC103864501, LOC103851194, LOC103846756, LOC103865824, LOC103840578, LOC103851476, LOC103839694, LOC103845047, LOC103855065, LOC103857951, LOC103830829, LOC103851552, LOC103846130, LOC103846433, LOC103851096, LOC103841464, LOC103873733, LOC103832301,
LOC103853859, LOC103835140, LOC103858219, LOC103865085, LOC103861787, LOC103844176, LOC103862775, LOC103851860, LOC103873010, LOC103832570, LOC103827579, LOC103847088, LOC103828644, LOC103835139, LOC103859256, LOC103862536, LOC103863366, LOC103839482, LOC103867664, LOC103836629, LOC103830895, LOC103861095, LOC103828982, LOC103828372, LOC103855583,
LOC103855581, LOC103843426, LOC103843613, LOC103846258, LOC103866786, LOC103859161, LOC103835312, LOC103845418, LOC103829669, LOC103857213, LOC103848147, LOC103866243, LOC103832651, LOC103850702, LOC103869220, LOC103851530, LOC103832393, LOC103835714, LOC103857017, LOC103841233, LOC103859972, LOC103856343, LOC103832410, LOC103846904, LOC103846846,
LOC103869660, LOC103828063, LOC103861348, TRNAL-CAG, LOC103870442, LOC103828046, LOC103863094, LOC103843958, LOC103851606, LOC103832902, LOC103836619, LOC103867016, LOC103834961, LOC103873545, LOC103858584, LOC103866516, LOC103843522, LOC103872421, LOC103842617, LOC103835711, LOC103861799, LOC103841140

Regulon: LOC103833309 targets
Product: bZIP transcription factor 60
